Organism: Oxalobacter formigenes OXCC13. Proteins placed by automatic annotation (unreviewed entries).

Member: tRNA (guanine(46)-N(7))-methyltransferase (EC 2.1.1.33). Genes: trmB (OFBG_00110, C3X7A6)
  guanosine(46) in tRNA + S-adenosyl-L-methionine = N(7)-methylguanosine(46) in tRNA + S-adenosyl-L-homocysteine [RHEA:42708]

Pathway: N(7)-methylguanine-tRNA biosynthesis (trna modification) in Oxalobacter formigenes OXCC13.
